# Tryptophan metabolism - Oerskovia sp. KBS0722
KEGG pathway oek00380
Organism: Oerskovia sp. KBS0722 (Prokaryotes > Bacteria > Actinomycetota > Oerskovia)
The steps and any description are KEGG's general ones. This genome's genes are matched to them by orthology.
Class: Metabolism > Amino acid metabolism

[Reactions]
- L-Tryptophan => L-Formylkynurenine. L-Tryptophan + Oxygen <=> L-Formylkynurenine (R00678, EC 1.13.11.11). Catalysed by tryptophan 2,3-dioxygenase: FFI11_013385.
- 3-Hydroxy-L-kynurenine => 3-Hydroxyanthranilate. 3-Hydroxy-L-kynurenine + H2O <=> 3-Hydroxyanthranilate + L-Alanine (R02668, EC 3.7.1.3). Catalysed by kynureninase: FFI11_013370.
- 3-Hydroxyanthranilate => Cinnavalininate. 2 3-Hydroxyanthranilate + 4 Oxygen <=> Cinnavalininate + 2 Superoxide + 2 Hydrogen peroxide + 2 H+ (R02670, EC 1.11.1.6). Catalysed by catalase: FFI11_011850.
- L-Formylkynurenine => Formylanthranilate. L-Formylkynurenine + H2O <=> Formylanthranilate + L-Alanine (R03936, EC 3.7.1.3). Catalysed by kynureninase: FFI11_013370.
- L-Kynurenine => Anthranilate. L-Kynurenine + H2O <=> Anthranilate + L-Alanine (R00987, EC 3.7.1.3). Catalysed by kynureninase: FFI11_013370.
- 3-Hydroxykynurenamine => 4,8-Dihydroxyquinoline. 3-Hydroxykynurenamine + Oxygen <=> 4,8-Dihydroxyquinoline + Ammonia + Hydrogen peroxide (R04907, EC 1.4.3.4). Catalysed by monoamine oxidase: FFI11_012190.
- 2-Oxoadipate => Glutaryl-CoA. 2-Oxoadipate + CoA + NAD+ <=> Glutaryl-CoA + CO2 + NADH + H+ (R01933, EC 1.2.1.-). Catalysed by dihydrolipoyl dehydrogenase: lpdA (FFI11_010025), lpdA (FFI11_014895).
- Glutaryl-CoA => Crotonoyl-CoA. Glutaryl-CoA + Electron-transferring flavoprotein <=> Crotonoyl-CoA + Reduced electron-transferring flavoprotein + CO2 (R02488, EC 1.3.8.6). Catalysed by glutaryl-CoA dehydrogenase: FFI11_001195.
- Acetoacetyl-CoA => Acetyl-CoA. 2 Acetyl-CoA <=> CoA + Acetoacetyl-CoA (R00238, EC 2.3.1.9). Catalysed by acetyl-CoA C-acetyltransferase: FFI11_001200, FFI11_002330, FFI11_005995, FFI11_010460.
- 5-Hydroxykynurenamine => 4,6-Dihydroxyquinoline. 5-Hydroxykynurenamine + H2O + Oxygen <=> 4,6-Dihydroxyquinoline + Ammonia + Hydrogen peroxide + H2O (R04908, EC 1.4.3.4). Catalysed by monoamine oxidase: FFI11_012190.
- Serotonin => 5-Hydroxyindoleacetaldehyde. Serotonin + H2O + Oxygen <=> 5-Hydroxyindoleacetaldehyde + Ammonia + Hydrogen peroxide (R02908, EC 1.4.3.4). Catalysed by monoamine oxidase: FFI11_012190.
- Tryptamine => Indole-3-acetaldehyde. Tryptamine + H2O + Oxygen <=> Indole-3-acetaldehyde + Ammonia + Hydrogen peroxide (R02173, EC 1.4.3.4). Catalysed by monoamine oxidase: FFI11_012190.
